A KEGG organism pathway
Organism: Pleuronectes platessa (European plaice) (Eukaryotes > Animals > Fishes > other Teleostei)
Derived from the reference map by orthology, which does not show that the pathway is active here.

Reactions
  UDP-alpha-D-galactose + Procollagen 5-hydroxy-L-lysine <=> UDP + 5-(D-Galactosyloxy)-L-lysine-procollagen (R03380, EC 2.4.1.50). Catalysed by collagen beta-1,O-galactosyltransferase: cercam (128425345), colgalt1b (128437187), colgalt2b (128447829), 128454586, colgalt1a (128458415); lysyl hydroxylase/galactosyltransferase/glucosyltransferase: plod3 (128429938).
  UDP-glucose + 5-(D-Galactosyloxy)-L-lysine-procollagen <=> UDP + 1,2-D-Glucosyl-5-D-(galactosyloxy)-L-lysine-procollagen (R04491, EC 2.4.1.66). Catalysed by lysyl hydroxylase/galactosyltransferase/glucosyltransferase: plod3.
  UDP-N-acetyl-D-galactosamine + [Protein]-L-serine <=> UDP + Tn antigen (R05907, EC 2.4.1.41). Catalysed by polypeptide N-acetylgalactosaminyltransferase: galnt11 (128425738), 128428861, galnt7 (128435674), galnt18b (128438292), galnt9 (128439048), galnt17 (128440314), galnt6 (128442211), 128444081, 128444703, galnt1 (128449110), galnt16 (128451394), galnt13 (128456137), 128456264, galnt3 (128456433), 128457320, 128457324, galnt2 (128459456), galnt14 (128459867), galnt12 (128461290), galnt4 (128461291), 128462157.
  UDP-D-galactose + Tn antigen <=> UDP + Thomsen-Friedenreich antigen (R05908, EC 2.4.1.122). Catalysed by glycoprotein-N-acetylgalactosamine 3-beta-galactosyltransferase: c1galt1la (128441746), c1galt1lb (128447661), c1galt1a (128461512); C1GALT1-specific chaperone 1: c1galt1c1 (128445710).
  Dolichyl phosphate D-mannose + [Protein]-L-serine <=> Dolichyl phosphate + G13027 (R07620, EC 2.4.1.109). Catalysed by dolichyl-phosphate-mannose-protein mannosyltransferase: pomt1 (128438806), 128450854, 128451117.
  UDP-D-xylose + G13051 <=> UDP + G03532 (R09290, EC 2.4.2.42). Catalysed by UDP-D-xylose:beta-D-glucoside alpha-1,3-D-xylosyltransferase: gxylt1b (128428650), 128444871, gxylt2 (128460692).
  GDP-L-fucose + [Protein]-L-serine <=> GDP + G13052 (R09295, EC 2.4.1.221). Catalysed by peptide-O-fucosyltransferase: pofut1 (128442249), pofut2 (128455597).
  UDP-N-acetyl-D-glucosamine + G13052 <=> UDP + G13053 (R09296, EC 2.4.1.222). Catalysed by fringe: 128427154, 128427155, 128436509, mfng (128437433), lfng (128458427).
  CMP-N-acetylneuraminate + G13054 <=> CMP + G05914 (R09297, EC 2.4.3.6). Catalysed by N-acetyllactosaminide alpha-2,3-sialyltransferase (sialyltransferase 6): st3gal3a (128448352), st3gal3b (128454730).
  CMP-N-acetylneuraminate + G13054 <=> CMP + G10982 (R09298, EC 2.4.3.1). Catalysed by beta-galactoside alpha-2,6-sialyltransferase (sialyltransferase 1): st6gal1 (128456807); beta-galactoside alpha-2,6-sialyltransferase (sialyltransferase 2): st6gal2a (128455690).
  UDP-D-galactose + G13053 <=> UDP + G13054 (R09299, EC 2.4.1.-). Catalysed by beta-1,4-galactosyltransferase 1: 128425828, 128426054, b4galt1l (128445459); beta-1,4-galactosyltransferase 2: b4galt2 (128455006); beta-1,4-galactosyltransferase 3: b4galt3 (128442829), si:dkey-199f5.8 (128449826).
  UDP-N-acetyl-D-glucosamine + [Protein]-L-serine <=> UDP + G12573 (R09304, EC 2.4.1.255). Catalysed by protein O-GlcNAc transferase: ogt.1 (128445692); EGF domain-specific O-GlcNAc transferase: eogt (128460410).
  UDP-D-glucose + [Protein]-L-serine <=> UDP + G13051 (R09315, EC 2.4.1.376). Catalysed by EGF-domain serine glucosyl/xylosyltransferase: poglut1 (128431189).
  UDP-D-glucose + G13052 <=> UDP + G10981 (R09316, EC 2.4.1.-). Catalysed by UDP-glucose:O-linked fucose beta-1,3-glucosyltransferase: b3glcta (128440770), b3glctb (128457154).
  UDP-D-xylose + G03532 <=> UDP + G10913 (R12637, EC 2.4.2.62). Catalysed by xylosyl alpha-1,3-xylosyltransferase: xxylt1 (128448486).

Other genes on the map
  pofut4 (128445454): alpha-(1,3)-fucosyltransferase 11 isoform X1 [K11257; EC 2.4.1.221]

The pathway described above: Other types of O-glycan biosynthesis - Pleuronectes platessa (European plaice)
KEGG pathway pplt00514
Class: Metabolism > Glycan biosynthesis and metabolism
